UMP biosynthesis via de novo pathway in Levilactobacillus namurensis DSM 19117

Class: Pyrimidine metabolism. Proteins placed by automatic annotation (unreviewed entries).

Sub-pathway: (S)-dihydroorotate from bicarbonate
Step 1 of 3: carbamoyl-phosphate synthase (glutamine-hydrolyzing) (EC 6.3.5.5); glutaminase (EC 3.5.1.2). Genes: carA (FD30_GL000663, A0A0R1K0R1)
  hydrogencarbonate + L-glutamine + 2 ATP + H2O = carbamoyl phosphate + L-glutamate + 2 ADP + phosphate + 2 H(+) [RHEA:18633]
  L-glutamine + H2O = L-glutamate + NH4(+) [RHEA:15889]
